Apoptosis-related network due to altered Notch3 in ovarian cancer
Organism: Equus caballus. WikiPathways WP2864.
This pathway was inferred from Homo sapiens pathway WP2864.gpml (WP2864_r140956) with a 96.0% conversion rate.
Classified as: reproductive organ cancer; apoptotic cell death pathway; cancer pathway

Results of pathway analysis of apoptosis-related genes in OVCAR3 cells treated with Notch3 siRNA or control siRNA.

Proteins on this pathway have targeted assays available via the CPTAC Assay Portal.

Steps of the pathway:
- BEX3 is linked to TRAF1
- SQSTM1 is linked to NFKB1
- NFKB1 -> TNFRSF10B (LOC102150834)
- NFKB1 -> TRAF1
- NFKB1 -> SOCS3
- NFKB1 is linked to BCL3
- NFKB1 is linked to HDAC1
- NFKB1 -> PTK2
- SOCS3 -> IL7R
- SOCS3 is linked to RNF7
- SOCS3 is linked to PTK2B
- IL7R -> PTK2B
- PTK2B -> PTK2
- PTK2B -> VAV3
- PTK2B is linked to ERBB3
- PTK2 -> HDAC1
- PTK2 is linked to AKT1
- PTK2 is linked to CASP7
- PTK2 -> MAPK1
- HDAC1 is linked to SMAD7
- SMAD7 is linked to AXIN1
- AXIN1 is linked to PPP2GB
- PPP2GB -> RPS6KB1
- PPP2GB -> MAPK1
- MAPK1 -> ETS1
- MAPK1 -> RPS6KB1
- MAPK1 -> JUND
- MAPK1 is linked to YBX3
- MAPK1 -> CARD14
- MAPK1 -> IER3
- ETS1 -> TNF
- ETS1 is linked to JUND
- JUND -> VIM
- JUND -> GCLC
- JUND -> NQO1
- VIM is linked to PKN1
- VIM is linked to SERBP1
- AKT1 -> NFKB1
- AKT1 is linked to CDKN1B
- AKT1 is linked to ETS1
- AKT1 -> RPS6KB1
- CASP7 -> VIM
- ERBB3 -> AKT1
- ERBB3 is linked to PTK2
- ERBB3 -> VAV3
- ERBB3 -> ABL1
- ABL1 is linked to PAK2
- ABL1 is linked to THBS1
- ABL1 is linked to APP
- PAK2 -> MAPK1
- PAK2 -> VIM
- APP is linked to APOE
- APP is linked to TNFRSF21
- RNF7 is linked to CUL1
- RNF7 is linked to CASP7
- CUL1 is linked to AXIN1
- CUL1 -> CDKN1B
- BCL3 is linked to HDAC1
- ANXA5 is linked to HSPD1
- ANXA5 is linked to HDAC1
- HSPD1 is linked to CTNNA1
- HSPD1 is linked to HDAC1
- HELLS is linked to HDAC1
- CUL5 is linked to SOCS3
- CUL5 is linked to RNF7
- HSPB1 is linked to AKT1
- CDKN1A is linked to NFKB1
- CDKN1A is linked to CUL1
- CDKN1A is linked to AKT1
- RIPK2 is linked to AKT1
- NET1 -> SOCS3
- NET1 -> AKT1
- NRG1 -> ERBB3
- NRG1 -> MAPK1
- HSPA5 is linked to CASP7
- HSPA5 is linked to ERN1
- F2R -> TNF
- BIRC5 -> CASP7

Gene products (53): LOC102150834, NET1, APOE, ERBB3, SERBP1, TNF, SQSTM1, CUL5, RIPK2, CUL1, CDKN1A, AKT1, HSPB1, CTNNA1, HSPD1, HELLS, ANXA5, HDAC1, NFKB1, BCL3, TRAF1, BEX3, RNF7, PTK2, ETS1, MAPK1, CDKN1B, RPS6KB1, AXIN1, SMAD7, VIM, PKN1, IER3, YBX3, CARD14, NQO1, GCLC, JUND, F2R, BIRC5, THBS1, TNFRSF21, APP, CASP7, NRG1, ABL1, PAK2, SOCS3, IL7R, PTK2B, VAV3, ERN1, HSPA5

References:
- Hu W et al. (2014) Notch3 pathway alterations in ovarian cancer. Cancer Res. PMID 24743243